A KEGG organism pathway
Organism: Myotis davidii (David's myotis) (Eukaryotes > Animals > Mammals > Chiroptera)
Derived from the reference map by orthology, which does not show that the pathway is active here.

Interactions and regulation (reference wiring, genes placed by orthology):
  BTRC group (BTRC, FBXW11, SKP1, CUL1, RBX1) inhibits CD4 by ubiquitination.
  CXCR4 activates GNAI2 group (GNAI2, GNAI3, GNAI1, GNAO1), GNAQ/GNA11 and GNB1 group (GNB1, GNB2, GNB3, GNB4, GNB5, GNG2, GNG4, GNG5, GNG7, GNG10, GNG11, GNG12, GNG13, GNGT2, 102774762 [GNG5], 102753337 [GNG10], 102773554 [GNG12]).
  CXCR4 indirectly activates TNF.
  GNAI2 group activates PIK3CA group (PIK3CA, PIK3CB, PIK3CD, PIK3R1, PIK3R3, PIK3R2).
  PIK3CA group activates PTK2 and HRAS/KRAS/NRAS.
  PIK3CA group activates Phosphatidylinositol-3,4,5-trisphosphate.
  Phosphatidylinositol-3,4,5-trisphosphate activates AKT3/AKT2.
  AKT3/AKT2 inhibits BAD by phosphorylation.
  AKT3/AKT2 indirectly activates MTOR and NFKB1/RELA.
  MTOR activates RPS6KB2/RPS6KB1 by phosphorylation.
  NFKB1/RELA indirectly activates FOS/JUN/JUNB.
  PTK2 activates PTK2B.
  PTK2B binds PXN and CRK/CRKL.
  HRAS/KRAS/NRAS activates RAF1.
  RAF1 activates MAP2K1/MAP2K2 by phosphorylation.
  MAP2K1/MAP2K2 activates MAPK1/MAPK3 by phosphorylation.
  GNAQ/GNA11 activates PLCG1/PLCG2.
  PLCG1/PLCG2 activates D-myo-Inositol 1,4,5-trisphosphate and Diacylglycerol.
  Diacylglycerol indirectly activates PRKCA/PRKCB/PRKCG.
  D-myo-Inositol 1,4,5-trisphosphate activates ITPR1/ITPR3.
  TNF activates TNFRSF1B.
  TNFRSF1B indirectly inhibits BCL2L1.
  GNB1 group activates RAC1/RAC2/RAC3.
  RAC1/RAC2/RAC3 activates PAK1 group (PAK1, PAK2, PAK3, PAK4, PAK5, PAK6).
  PAK1 group activates LIMK1/LIMK2.
  LIMK1/LIMK2 activates CFL1/CFL2.
  CCR5 activates GNAI2 group, GNAQ/GNA11 and GNB1 group.
  CCR5 indirectly activates TNF.
  Calcium cation activates CALM1 group (CALM1, CALML4, CALM2, CALM3, CALML6, CALML3, CALML5, 102764405 [CALM]) and PRKCA/PRKCB/PRKCG.
  CALM1 group binds PPP3CC group (PPP3CC, PPP3CB, PPP3CA, PPP3R2, PPP3R1).
  PPP3CC group activates NFATC1 group (NFATC1, NFATC2, NFATC3, NFATC4) by dephosphorylation.
  TLR2 activates MYD88.
  MYD88 activates the complex of IRAK1 + IRAK4.
  The complex of IRAK1 + IRAK4 activates TRAF6.
  TRAF6 activates the complex of MAP3K7 + TAB1 + TAB2.
  The complex of MAP3K7 + TAB1 + TAB2 activates CHUK/IKBKB/IKBKG.
  The complex of MAP3K7 + TAB1 + TAB2 indirectly activates MAPK1/MAPK3, MAPK14 group (MAPK14, MAPK13, MAPK12, MAPK11) and MAPK8/MAPK9/102775351 [JNK].
  MAPK14 group activates FOS/JUN/JUNB.
  FOS/JUN/JUNB induces expression of TNF.
  TLR4 activates MYD88.
  NFKB1/RELA induces expression of 102766079 [IFNA], IFNB1 and TNF.
  CGAS activates Cyclic GMP-AMP.
  Cyclic GMP-AMP activates STING1.
  STING1 activates TBK1.
  TBK1 activates IRF3 by phosphorylation.
  IRF3 induces expression of 102766079 [IFNA], IFNB1, SAMHD1, TRIM5 group (TRIM5, 102753236 [TRIM5], 102753792 [TRIM5], 102772702 [TRIM5]) and BST2/102755216 [BST2].
  TNF activates TNFRSF1A.
  TNFRSF1A activates the complex of RIPK1 + TRADD + TRAF5 and the complex of FADD + TRADD.
  The complex of FADD + TRADD activates CASP8.
  CASP8 activates CASP3 and BID.
  BID activates BAX and BAK1.
  BAK1 activates 102752458 [CYC] group (102752458 [CYC], 102759877 [CYC], 102771029 [CYC], 102774832 [CYC]).
  102752458 [CYC] group activates CASP9.
  CASP9 activates CASP3.
  BAX activates 102752458 [CYC] group.
  The complex of RIPK1 + TRADD + TRAF5 + TRAF2 activates CHUK/IKBKB/IKBKG, MAP2K3/MAP2K6 and MAP2K7.
  MAP2K7 activates MAPK8/MAPK9/102775351 [JNK] by phosphorylation.
  MAPK8/MAPK9/102775351 [JNK] activates FOS/JUN/JUNB.
  MAP2K3/MAP2K6 activates MAPK14 group by phosphorylation.
  FASLG activates FAS.
  FAS activates the complex of FADD + TRADD.
  BAD inhibits BCL2.
  BCL2 inhibits BAX and BAK1.
  The complex of CUL4B/CUL4A + DDB1 + DCAF1 indirectly activates ATM/ATR.
  ATM/ATR activates CHEK1 by phosphorylation.
  CHEK1 activates WEE2/WEE1 by phosphorylation.
  CHEK1 inhibits CDC25C by phosphorylation.
  CDC25C activates CDK1 by dephosphorylation.
  WEE2/WEE1 inhibits CDK1 by phosphorylation.
  CD3E group (CD3E, CD3G, CD3D, CD247, 107184444 [TRAV], 102759035 [TRBV]) indirectly inhibits FASLG.
  The complex of TAP1/TAP2 + TAPBP binds the complex of PDIA3 + CALR.
  The complex of PDIA3 + CALR binds 102752096 [MHC1] group (102752096 [MHC1], 102754820 [MHC1], 102765334 [MHC1], 102770250 [MHC1]).
  102752096 [MHC1] group binds B2M.
  102752096 [MHC1] group changes state to 102752096 [MHC1] group.
  102752096 [MHC1] group binds AP1B1 group (AP1B1, AP1G2, AP1G1, AP1M1, AP1M2, AP1S2, AP1S1, AP1S3).

Genes:
  PIK3CA (102758951): phosphatidylinositol-4,5-bisphosphate 3-kinase catalytic subunit alpha [K00922; EC 2.7.1.153]
  PIK3CB (102764343): phosphatidylinositol-4,5-bisphosphate 3-kinase catalytic subunit beta [K00922; EC 2.7.1.153]
  PIK3CD (102766356): phosphatidylinositol-4,5-bisphosphate 3-kinase catalytic subunit delta [K00922; EC 2.7.1.153]
  PLCG1 (102756475): phospholipase C gamma 1 [K01116; EC 3.1.4.11]
  CDK1 (102759739): cyclin dependent kinase 1 [K02087; EC 2.7.11.22, 2.7.11.23]
  BAD (102771665): BCL2 associated agonist of cell death [K02158]
  BAX (102761803): BCL2 associated X, apoptosis regulator [K02159]
  BCL2 (102769473): BCL2, apoptosis regulator [K02161]
  CALM1 (102754756): calmodulin 1 [K02183]
  CALML4 (102755062): calmodulin like 4 [K02183]
  CALM2 (102756281): calmodulin 2 [K02183]
  102764405: calmodulin-like [K02183]
  CALM3 (102772033): calmodulin 3 [K02183]
  CALML6 (102772521): calmodulin like 6 [K02183]
  CALML3 (102772812): calmodulin like 3 [K02183]
  CALML5 (102773102): calmodulin like 5 [K02183]
  CASP3 (102760961): caspase 3 [K02187; EC 3.4.22.56]
  CHEK1 (102751668): checkpoint kinase 1 [K02216; EC 2.7.11.1]
  FADD (102756704): Fas associated via death domain [K02373]
  NFKB1 (102770715): nuclear factor kappa B subunit 1 [K02580]
  PIK3R1 (102753036): phosphoinositide-3-kinase regulatory subunit 1 [K02649]
  PIK3R3 (102760468): phosphoinositide-3-kinase regulatory subunit 3 [K02649]
  PIK3R2 (102763670): phosphoinositide-3-kinase regulatory subunit 2 [K02649]
  PRKCA (102765661): protein kinase C alpha [K02677; EC 2.7.11.13]
  HRAS (102762537): HRas proto-oncogene, GTPase [K02833]
  RIPK1 (102770973): receptor interacting serine/threonine kinase 1 [K02861; EC 2.7.11.1]
  SKP1 (102756513): S-phase kinase associated protein 1 [K03094]
  TNF (102758774): tumor necrosis factor [K03156]
  TNFRSF1A (102768884): TNF receptor superfamily member 1A [K03158]
  TRADD (102757347): TNFRSF1A associated via death domain [K03171]
  TRAF2 (102772361): TNF receptor associated factor 2 [K03173; EC 2.3.2.27]
  TRAF6 (102765934): TNF receptor associated factor 6 [K03175; EC 2.3.2.27]
  CUL1 (102771406): cullin 1 [K03347]
  BTRC (102752909): beta-transducin repeat containing E3 ubiquitin protein ligase [K03362]
  FBXW11 (102759029): F-box and WD repeat domain containing 11 [K03362]
  RBX1 (102760790): ring-box 1 [K03868; EC 2.3.2.32]
  ELOC (102775265): elongin C [K03872]
  ELOB (102765630): elongin B [K03873]
  CCR5 (102763776): C-C motif chemokine receptor 5 [K04180]
  CXCR4 (102753258): C-X-C motif chemokine receptor 4 [K04189]
  GNG12 (102752682): G protein subunit gamma 12 [K04347]
  102773554: guanine nucleotide-binding protein G(I)/G(S)/G(O) subunit gamma-12 [K04347]
  PPP3CC (102753757): protein phosphatase 3 catalytic subunit gamma [K04348; EC 3.1.3.16]
  PPP3CB (102754623): protein phosphatase 3 catalytic subunit beta [K04348; EC 3.1.3.16]
  PPP3CA (102755500): protein phosphatase 3 catalytic subunit alpha [K04348; EC 3.1.3.16]
  RAF1 (102772748): Raf-1 proto-oncogene, serine/threonine kinase [K04366; EC 2.7.11.1]
  MAP2K1 (102763997): mitogen-activated protein kinase kinase 1 [K04368; EC 2.7.12.2]
  MAP2K2 (102757282): mitogen-activated protein kinase kinase 2 [K04369; EC 2.7.12.2]
  MAPK1 (102769037): mitogen-activated protein kinase 1 [K04371; EC 2.7.11.24]
  MAPK3 (102775211): mitogen-activated protein kinase 3 [K04371; EC 2.7.11.24]
  FOS (102764239): Fos proto-oncogene, AP-1 transcription factor subunit [K04379]
  FASLG (102759597): Fas ligand [K04389]
  FAS (102760302): Fas cell surface death receptor [K04390]
  RAC1 (102759477): ras-related C3 botulinum toxin substrate 1 (rho family, small GTP binding protein Rac1) [K04392]
  CASP8 (102761550): caspase 8 [K04398; EC 3.4.22.61]
  CASP9 (102759481): caspase 9 [K04399; EC 3.4.22.62]
  TAB1 (102752149): TGF-beta activated kinase 1 (MAP3K7) binding protein 1 [K04403]
  TAB2 (102770532): TGF-beta activated kinase 1/MAP3K7 binding protein 2 [K04404]
  PAK1 (102755302): p21 (RAC1) activated kinase 1 [K04409; EC 2.7.11.1]
  PAK2 (102752411): p21 (RAC1) activated kinase 2 [K04410; EC 2.7.11.1]
  MAP3K7 (102763957): mitogen-activated protein kinase kinase kinase 7 [K04427; EC 2.7.11.25]
  MAP2K7 (102760954): mitogen-activated protein kinase kinase 7 [K04431; EC 2.7.12.2]
  MAP2K3 (102765923): mitogen-activated protein kinase kinase 3 [K04432; EC 2.7.12.2]
  MAP2K6 (102759247): mitogen-activated protein kinase kinase 6 [K04433; EC 2.7.12.2]
  CRK (102758195): CRK proto-oncogene, adaptor protein [K04438]
  CRKL (102761799): CRK like proto-oncogene, adaptor protein [K04438]
  MAPK8 (102764416): mitogen-activated protein kinase 8 [K04440; EC 2.7.11.24]
  MAPK9 (102772062): mitogen-activated protein kinase 9 [K04440; EC 2.7.11.24]
  102775351: mitogen-activated protein kinase 10 [K04440; EC 2.7.11.24]
  MAPK14 (102755728): mitogen-activated protein kinase 14 [K04441; EC 2.7.11.24]
  MAPK13 (102756012): mitogen-activated protein kinase 13 [K04441; EC 2.7.11.24]
  MAPK12 (102770021): mitogen-activated protein kinase 12 [K04441; EC 2.7.11.24]
  MAPK11 (102770309): mitogen-activated protein kinase 11 [K04441; EC 2.7.11.24]
  NFATC1 (102763205): nuclear factor of activated T-cells 1 [K04446]
  JUN (102752693): Jun proto-oncogene, AP-1 transcription factor subunit [K04448]
  JUNB (107183844): JunB proto-oncogene, AP-1 transcription factor subunit [K04448]
  AKT3 (102772266): AKT serine/threonine kinase 3 [K04456; EC 2.7.11.1]
  AKT2 (102773065): AKT serine/threonine kinase 2 [K04456; EC 2.7.11.1]
  CHUK (102760888): conserved helix-loop-helix ubiquitous kinase [K04467; EC 2.7.11.10]
  GNAO1 (102765603): G protein subunit alpha o1 [K04534]
  GNB1 (102764577): G protein subunit beta 1 [K04536]
  GNB2 (102762354): G protein subunit beta 2 [K04537]
  GNB4 (102761136): G protein subunit beta 4 [K04538]
  GNB5 (102765079): G protein subunit beta 5 [K04539]
  GNG4 (107182728): G protein subunit gamma 4 [K04541]
  GNG5 (102759351): G protein subunit gamma 5 [K04542]
  102774762: guanine nucleotide-binding protein G(I)/G(S)/G(O) subunit gamma-5 [K04542]
  GNG7 (102751276): G protein subunit gamma 7 [K04543]
  102753337: guanine nucleotide-binding protein G(I)/G(S)/G(O) subunit gamma-10 [K04545]
  GNG10 (102769875): G protein subunit gamma 10 [K04545]
  GNG11 (102769983): guanine nucleotide-binding protein G(I)/G(S)/G(O) subunit gamma-11 [K04546]
  GNG13 (102770191): G protein subunit gamma 13 [K04547]
  GNGT2 (102754858): G protein subunit gamma transducin 2 [K04549]
  BCL2L1 (102753986): BCL2 like 1 [K04570]
  GNAI2 (102754275): G protein subunit alpha i2 [K04630]
  GNAI3 (102765504): G protein subunit alpha i3 [K04630]
  GNAI1 (102766400): G protein subunit alpha i1 [K04630]
  GNAQ (102760847): G protein subunit alpha q [K04634]
  GNA11 (102771954): G protein subunit alpha 11 [K04635]
  RPS6KB2 (102763828): ribosomal protein S6 kinase B2 [K04688; EC 2.7.11.1]
  RPS6KB1 (102775361): ribosomal protein S6 kinase B1 [K04688; EC 2.7.11.1]
  BID (102751916): BH3 interacting domain death agonist [K04726]
  ATM (102764679): ATM serine/threonine kinase [K04728; EC 2.7.11.1]
  MYD88 (107183283): myeloid differentiation primary response 88 [K04729]
  IRAK1 (102765985): interleukin 1 receptor associated kinase 1 [K04730; EC 2.7.11.1]
  IRAK4 (102754676): interleukin 1 receptor associated kinase 4 [K04733; EC 2.7.11.1]
  NFKBIA (102763089): NFKB inhibitor alpha [K04734]
  RELA (102770704): RELA proto-oncogene, NF-kB subunit [K04735]
  ITPR1 (102755292): inositol 1,4,5-trisphosphate receptor type 1 [K04958]
  ITPR3 (102764661): inositol 1,4,5-trisphosphate receptor type 3 [K04960]
  TNFRSF1B (102762080): TNF receptor superfamily member 1B [K05141]
  TBK1 (102769631): TANK binding kinase 1 [K05410; EC 2.7.11.10]
  IRF3 (102760165): interferon regulatory factor 3 [K05411]
  102766079: interferon alpha [K05414]
  IFNB1 (102765800): interferon beta 1 [K05415]
  TAP1 (102761514): transporter 1, ATP binding cassette subfamily B member [K05653; EC 7.4.2.14]
  TAP2 (102768370): transporter 2, ATP binding cassette subfamily B member [K05654; EC 7.4.2.14]
  PTK2 (102754742): protein tyrosine kinase 2 [K05725; EC 2.7.10.2]
  PAK3 (102755275): p21 (RAC1) activated kinase 3 [K05733; EC 2.7.11.1]
  PAK4 (102765651): p21 (RAC1) activated kinase 4 [K05734; EC 2.7.11.1]
  PAK6 (102760811): p21 (RAC1) activated kinase 6 [K05735; EC 2.7.11.1]
  PAK5 (102752532): p21 (RAC1) activated kinase 5 [K05736; EC 2.7.11.1]
  LIMK1 (102773291): LIM domain kinase 1 [K05743; EC 2.7.11.1]
  LIMK2 (102753215): LIM domain kinase 2 [K05744; EC 2.7.11.1]
  PXN (102770591): paxillin [K05760]
  CFL1 (102759323): cofilin 1 [K05765]
  CFL2 (102766326): cofilin 2 [K05765]
  PLCG2 (102773476): phospholipase C gamma 2 [K05859; EC 3.1.4.11]
  CDC25C (102761242): cell division cycle 25C [K05867; EC 3.1.3.48]
  CCNB1 (102753675): cyclin B1 [K05868]
  PTK2B (102756394): protein tyrosine kinase 2 beta [K05871; EC 2.7.10.2]
  PPP3R2 (102760712): protein phosphatase 3 regulatory subunit B, beta [K06268]
  PPP3R1 (102774846): protein phosphatase 3 regulatory subunit B, alpha [K06268]
  CD3D (102753304): CD3d molecule [K06450]
  CD3E (102753033): CD3e molecule [K06451]
  CD3G (102753586): CD3g molecule [K06452]
  CD247 (102756759): CD247 molecule [K06453]
  CD4 (102760024): CD4 molecule [K06454]
  WEE2 (102772070): WEE1 homolog 2 [K06632; EC 2.7.11.1]
  WEE1 (102774679): WEE1 G2 checkpoint kinase [K06632; EC 2.7.11.1]
  ATR (102767838): ATR serine/threonine kinase [K06640; EC 2.7.11.1]
  102755216: bone marrow stromal cell antigen 2 [K06731]
  BST2 (102755478): bone marrow stromal cell antigen 2 [K06731]
  102752096: HLA class I histocompatibility antigen, B-7 alpha chain [K06751]
  102754820: BOLA class I histocompatibility antigen, alpha chain BL3-7-like [K06751]
  102765334: patr class I histocompatibility antigen, A-2 alpha chain [K06751]
  102770250: HLA class I histocompatibility antigen, B-67 alpha chain-like [K06751]
  MTOR (102766933): mechanistic target of rapamycin [K07203; EC 2.7.11.1]
  IKBKB (102773824): inhibitor of nuclear factor kappa B kinase subunit beta [K07209; EC 2.7.11.10]
  IKBKG (102772051): inhibitor of nuclear factor kappa B kinase subunit gamma [K07210]
  GNB3 (102759440): G protein subunit beta 3 [K07825]
  GNG2 (102771107): G protein subunit gamma 2 [K07826]
  KRAS (102762284): KRAS proto-oncogene, GTPase [K07827]
  NRAS (102761492): neuroblastoma RAS viral oncogene homolog [K07828]
  RAC2 (102768116): ras-related C3 botulinum toxin substrate 2 (rho family, small GTP binding protein Rac2) [K07860]
  RAC3 (102760578): ras-related C3 botulinum toxin substrate 3 (rho family, small GTP binding protein Rac3) [K07861]
  B2M (102754318): beta-2-microglobulin [K08055]
  PDIA3 (102775509): protein disulfide isomerase family A member 3 [K08056; EC 5.3.4.1]
  CALR (102752004): calreticulin [K08057]
  TAPBP (102766097): TAP binding protein (tapasin) [K08058]
  102752458: cytochrome c [K08738]
  102759877: cytochrome c [K08738]
  102771029: cytochrome c [K08738]
  102774832: cytochrome c [K08738]
  TRAF5 (102764568): TNF receptor associated factor 5 [K09849]
  TLR2 (102761137): toll like receptor 2 [K10159]
  TLR4 (102756242): toll like receptor 4 [K10160]
  CUL4B (102759962): cullin 4B [K10609]
  CUL4A (102763819): cullin 4A [K10609]
  DDB1 (102759807): damage specific DNA binding protein 1 [K10610]
  CUL5 (102763835): cullin 5 [K10612]
  TRIM5 (102752970): tripartite motif-containing protein 5 [K10648; EC 2.3.2.27]
  102753236: tripartite motif-containing protein 5 [K10648; EC 2.3.2.27]
  102753792: tripartite motif-containing protein 5 [K10648; EC 2.3.2.27]
  102772702: tripartite motif-containing protein 5 [K10648; EC 2.3.2.27]
  107184444: T cell receptor alpha chain V region [K10784]
  102759035: T-cell receptor beta chain V region [K10785]
  DCAF1 (102758205): DDB1 and CUL4 associated factor 1 [K11789; EC 2.7.11.1]
  AP1G2 (102758625): adaptor related protein complex 1 gamma 2 subunit [K12391]
  AP1G1 (102761267): adaptor related protein complex 1 gamma 1 subunit [K12391]
  AP1B1 (102768736): adaptor related protein complex 1 beta 1 subunit [K12392]
  AP1M1 (102753425): adaptor related protein complex 1 mu 1 subunit [K12393]
  AP1M2 (102769031): adaptor related protein complex 1 mu 2 subunit [K12393]
  AP1S2 (102761837): adaptor related protein complex 1 sigma 2 subunit [K12394]
  AP1S1 (102771289): adaptor related protein complex 1 sigma 1 subunit [K12394]
  AP1S3 (102762911): adaptor related protein complex 1 sigma 3 subunit [K12395]
  STING1 (102754009): transmembrane protein 173 [K12654]
  BAK1 (102764949): BCL2 antagonist/killer 1 [K14021]
  NFATC2 (102762996): nuclear factor of activated T-cells 2 [K17332]
  NFATC3 (102765232): nuclear factor of activated T-cells 3 [K17333]
  NFATC4 (102774663): nuclear factor of activated T-cells 4 [K17334]
  CGAS (102775467): cyclic GMP-AMP synthase [K17834; EC 2.7.7.86]
  PRKCB (102757004): protein kinase C beta [K19662; EC 2.7.11.13]
  PRKCG (102756030): protein kinase C gamma [K19663; EC 2.7.11.13]
  CCNB2 (102775345): cyclin B2 [K21770]
  CCNB3 (102761917): cyclin B3 [K21771]
  SAMHD1 (102772783): SAM and HD domain containing deoxynucleoside triphosphate triphosphohydrolase 1 [K22544; EC 3.1.5.-]
  TAPBPL (102767086): tapasin-related protein [K28445]

This pathway is Human immunodeficiency virus 1 infection - Myotis davidii (David's myotis).
KEGG pathway myd05170
Class: Human Diseases > Infectious disease: viral
